Organism: Melghirimyces profundicolus. Proteins placed by automatic annotation (unreviewed entries).

Sub-pathway: (S)-tetrahydrodipicolinate from L-aspartate
Step 1 of 4: aspartate kinase (EC 2.7.2.4). Genes: C8P63_11536 (A0A2T6BRE2), C8P63_11222 (A0A2T6BTA7)
  L-aspartate + ATP = 4-phospho-L-aspartate + ADP [RHEA:23776]
Step 2 of 4: aspartate-semialdehyde dehydrogenase (EC 1.2.1.11). Genes: asd (C8P63_11535, A0A2T6BRM8)
  L-aspartate 4-semialdehyde + phosphate + NADP(+) = 4-phospho-L-aspartate + NADPH + H(+) [RHEA:24284]
Step 3 of 4: 4-hydroxy-tetrahydrodipicolinate synthase (EC 4.3.3.7). Genes: dapA (C8P63_11537, A0A2T6BRF8), dapA (C8P63_10296, A0A2T6C8G8)
  L-aspartate 4-semialdehyde + pyruvate = (2S,4S)-4-hydroxy-2,3,4,5-tetrahydrodipicolinate + H2O + H(+) [RHEA:34171]
Step 4 of 4: 4-hydroxy-tetrahydrodipicolinate reductase (EC 1.17.1.8). Genes: dapB (C8P63_11074, A0A2T6BV30)
  (S)-2,3,4,5-tetrahydrodipicolinate + NAD(+) + H2O = (2S,4S)-4-hydroxy-2,3,4,5-tetrahydrodipicolinate + NADH + H(+) [RHEA:35323]
  (S)-2,3,4,5-tetrahydrodipicolinate + NADP(+) + H2O = (2S,4S)-4-hydroxy-2,3,4,5-tetrahydrodipicolinate + NADPH + H(+) [RHEA:35331]

Sub-pathway: LL-2,6-diaminopimelate from (S)-tetrahydrodipicolinate (acetylase route)
Step 1 of 3: tetrahydrodipicolinate N-acetyltransferase (EC 2.3.1.89). Genes: dapH (C8P63_10373, A0A2T6C7K0)
  (S)-2,3,4,5-tetrahydrodipicolinate + acetyl-CoA + H2O = L-2-acetamido-6-oxoheptanedioate + CoA [RHEA:13085]
Step 3 of 3: N-acetyldiaminopimelate deacetylase (EC 3.5.1.47). Genes: C8P63_10371 (A0A2T6C7I7)
  N-acetyl-(2S,6S)-2,6-diaminopimelate + H2O = (2S,6S)-2,6-diaminopimelate + acetate [RHEA:20405]

Sub-pathway: LL-2,6-diaminopimelate from (S)-tetrahydrodipicolinate (succinylase route)
Step 3 of 3: succinyl-diaminopimelate desuccinylase (EC 3.5.1.18). Genes: C8P63_10299 (A0A2T6C8H0)
  N-succinyl-(2S,6S)-2,6-diaminopimelate + H2O = (2S,6S)-2,6-diaminopimelate + succinate [RHEA:22608]

Sub-pathway: DL-2,6-diaminopimelate from LL-2,6-diaminopimelate
Step 1 of 1: diaminopimelate epimerase (EC 5.1.1.7). Genes: dapF (C8P63_1377, A0A2T6B2Q6)
  (2S,6S)-2,6-diaminopimelate = meso-2,6-diaminopimelate [RHEA:15393]

Sub-pathway: L-lysine from DL-2,6-diaminopimelate
Step 1 of 1: diaminopimelate decarboxylase (EC 4.1.1.20). Genes: lysA (C8P63_13517, A0A2T6B472)
  meso-2,6-diaminopimelate + H(+) = L-lysine + CO2 [RHEA:15101]

Pathway: L-lysine biosynthesis via DAP pathway (amino-acid biosynthesis) in Melghirimyces profundicolus.
